Tetrahydrofolate interconversion in Streptococcus thermophilus LMG 18311

Class: One-carbon metabolism. Proteins placed by automatic annotation (unreviewed entries).

Member: methylenetetrahydrofolate reductase (NADH) (EC 1.5.1.54); methylenetetrahydrofolate reductase [NAD(P)H] (EC 1.5.1.20). Genes: metF (stu0786, Q5M4U7)
  (6S)-5-methyl-5,6,7,8-tetrahydrofolate + NAD(+) = (6R)-5,10-methylene-5,6,7,8-tetrahydrofolate + NADH + H(+) [RHEA:19821]
